MapMan bin: Vesicle trafficking > post-Golgi trafficking > vesicle tethering > RAB-GTPase activation
Species: Olea europaea
Database: MapMan bin assignment (PLAZA 5.0)
Identifier: 22.3.4.2
Parent bin: Vesicle trafficking > post-Golgi trafficking > vesicle tethering
Child terms with annotated genes: Vesicle trafficking > post-Golgi trafficking > vesicle tethering > RAB-GTPase activation > RAB-GTPase-activating protein (RAB-GAP) (24)

Vesicle trafficking > post-Golgi trafficking > vesicle tethering > RAB-GTPase activation > RAB-GTPase-activating protein (RAB-GAP) (24):
- Oeu046888.2
- Oeu025333.1
- Oeu055968.1
- Oeu017249.1
- Oeu044677.1
- Oeu029810.1
- Oeu007635.2
- Oeu055769.1
- Oeu061923.1
- Oeu013385.1
- Oeu041374.1
- Oeu006849.1
- Oeu044676.1
- Oeu064554.1
- Oeu035733.1
- Oeu029109.1
- Oeu061015.4
- Oeu018816.1
- Oeu015641.1
- Oeu049039.1
- Oeu015640.1
- Oeu057251.2
- Oeu015936.3
- Oeu020783.1
